Tetrahydrofolate biosynthesis in Legionella wadsworthii

Class: Cofactor biosynthesis. Proteins placed by automatic annotation (unreviewed entries).

Sub-pathway: 2-amino-4-hydroxy-6-hydroxymethyl-7,8-dihydropteridine diphosphate from 7,8-dihydroneopterin triphosphate
Step 3 of 4: dihydroneopterin aldolase (EC 4.1.2.25). Genes: folB (NCTC11532_02195, A0A378LUI2)
  7,8-dihydroneopterin = 6-hydroxymethyl-7,8-dihydropterin + glycolaldehyde [RHEA:10540]

Sub-pathway: 7,8-dihydrofolate from 2-amino-4-hydroxy-6-hydroxymethyl-7,8-dihydropteridine diphosphate and 4-aminobenzoate
Step 1 of 2: dihydropteroate synthase (EC 2.5.1.15). Genes: folP (NCTC11532_00204, A0A378LMR4)
  (7,8-dihydropterin-6-yl)methyl diphosphate + 4-aminobenzoate = 7,8-dihydropteroate + diphosphate [RHEA:19949]
Step 2 of 2: tetrahydrofolate synthase (EC 6.3.2.17); dihydrofolate synthase (EC 6.3.2.12). Genes: folC (NCTC11532_01243, A0A378LQK1)
  (6S)-5,6,7,8-tetrahydrofolyl-(gamma-L-Glu)(n) + L-glutamate + ATP = (6S)-5,6,7,8-tetrahydrofolyl-(gamma-L-Glu)(n+1) + ADP + phosphate + H(+) [RHEA:10580]
  7,8-dihydropteroate + L-glutamate + ATP = 7,8-dihydrofolate + ADP + phosphate + H(+) [RHEA:23584]
  (6R)-5,10-methylenetetrahydrofolyl-(gamma-L-Glu)(n) + L-glutamate + ATP = (6R)-5,10-methylenetetrahydrofolyl-(gamma-L-Glu)(n+1) + ADP + phosphate + H(+) [RHEA:51912]
  10-formyltetrahydrofolyl-(gamma-L-Glu)(n) + L-glutamate + ATP = 10-formyltetrahydrofolyl-(gamma-L-Glu)(n+1) + ADP + phosphate + H(+) [RHEA:51904]

Sub-pathway: 5,6,7,8-tetrahydrofolate from 7,8-dihydrofolate
Step 1 of 1: dihydrofolate reductase (EC 1.5.1.3). Genes: folA (NCTC11532_02647, A0A378LXB8)
  (6S)-5,6,7,8-tetrahydrofolate + NADP(+) = 7,8-dihydrofolate + NADPH + H(+) [RHEA:15009]

Not placed at a step:
Other members. Genes: folK (NCTC11532_01433, A0A378LTS3)
